Cytoskeleton organisation > microfilament network > actin polymerisation > actin capping protein heterodimer > component alpha
Pisum sativum, MapMan bin assignment (PLAZA 5.0)

Identifier: 20.2.2.7.1
Parent bin: Cytoskeleton organisation > microfilament network > actin polymerisation > actin capping protein heterodimer

Genes assigned to this bin (1):
- Psat3g011440
